Nitrate reduction (assimilation) in Mycobacterium aquaticum

Class: Nitrogen metabolism. Proteins placed by automatic annotation (unreviewed entries).

Member: assimilatory sulfite reductase (ferredoxin) (EC 1.8.7.1). Genes: BST13_02370 (A0A1X0B9X5)
  hydrogen sulfide + 6 oxidized [2Fe-2S]-[ferredoxin] + 3 H2O = sulfite + 6 reduced [2Fe-2S]-[ferredoxin] + 7 H(+) [RHEA:23132]
